Glycerophospholipid metabolism - Methanoculleus receptaculi
KEGG pathway mrc00564
Organism: Methanoculleus receptaculi (Prokaryotes > Archaea > Methanobacteriota > Methanoculleus)
Derived from the reference map by orthology, which does not show that the pathway is active here.
Class: Metabolism > Lipid metabolism

Reactions
* Glycerone phosphate => sn-Glycerol 1-phosphate. sn-Glycerol 1-phosphate + NAD+ <=> Glycerone phosphate + NADH + H+ (R05679, EC 1.1.1.261). Catalysed by glycerol-1-phosphate dehydrogenase [NAD(P)+]: R6Y96_00525.
* sn-Glycerol 1-phosphate => 3-(O-Geranylgeranyl)-sn-glycerol 1-phosphate. Geranylgeranyl diphosphate + sn-Glycerol 1-phosphate <=> Diphosphate + 3-(O-Geranylgeranyl)-sn-glycerol 1-phosphate (R04158, EC 2.5.1.41). Catalysed by phosphoglycerol geranylgeranyltransferase: R6Y96_06305.
* 3-(O-Geranylgeranyl)-sn-glycerol 1-phosphate => 2,3-Bis-(O-geranylgeranyl)-sn-glycerol 1-phosphate. Geranylgeranyl diphosphate + 3-(O-Geranylgeranyl)-sn-glycerol 1-phosphate <=> Diphosphate + 2,3-Bis-(O-geranylgeranyl)-sn-glycerol 1-phosphate (R04520, EC 2.5.1.42). Catalysed by geranylgeranylglycerol-phosphate geranylgeranyltransferase: R6Y96_04990.
* 2,3-Bis-(O-geranylgeranyl)-sn-glycerol 1-phosphate => CDP-2,3-bis-(O-geranylgeranyl)-sn-glycerol. CTP + 2,3-Bis-(O-geranylgeranyl)-sn-glycerol 1-phosphate <=> Diphosphate + CDP-2,3-bis-(O-geranylgeranyl)-sn-glycerol (R08966, EC 2.7.7.67). Catalysed by CDP-2,3-bis-(O-geranylgeranyl)-sn-glycerol synthase: R6Y96_08380.
* 2,3-Bis-(O-geranylgeranyl)-sn-glycerol 1-phosphate => 2,3-Bis-(O-phytanyl)-sn-glycerol 1-phosphate. 2,3-Bis-(O-phytanyl)-sn-glycerol 1-phosphate + 8 NAD+ <=> 2,3-Bis-(O-geranylgeranyl)-sn-glycerol 1-phosphate + 8 NADH + 8 H+ (R10325, EC 1.3.1.101). Catalysed by digeranylgeranylglycerophospholipid reductase: R6Y96_10195.
* 2,3-Bis-(O-geranylgeranyl)-sn-glycerol 1-phosphate => 2,3-Bis-(O-phytanyl)-sn-glycerol 1-phosphate. 2,3-Bis-(O-phytanyl)-sn-glycerol 1-phosphate + 8 NADP+ <=> 2,3-Bis-(O-geranylgeranyl)-sn-glycerol 1-phosphate + 8 NADPH + 8 H+ (R10326, EC 1.3.1.101). Catalysed by digeranylgeranylglycerophospholipid reductase: R6Y96_10195.
* 2,3-Bis-(O-geranylgeranyl)-sn-glycerol 1-phosphate => 2,3-Bis-(O-phytanyl)-sn-glycerol 1-phosphate. 2,3-Bis-(O-phytanyl)-sn-glycerol 1-phosphate + Acceptor <=> 2,3-Bis-(O-geranylgeranyl)-sn-glycerol 1-phosphate + Reduced acceptor (R10331, EC 1.3.7.11). Catalysed by digeranylgeranylglycerophospholipid reductase: R6Y96_10195.
* Glycerone phosphate => sn-Glycerol 1-phosphate. sn-Glycerol 1-phosphate + NADP+ <=> Glycerone phosphate + NADPH + H+ (R05680, EC 1.1.1.261). Catalysed by glycerol-1-phosphate dehydrogenase [NAD(P)+]: R6Y96_00525.
* Phosphatidylglycerol => Cardiolipin. 2 Phosphatidylglycerol <=> Cardiolipin + Glycerol (R07390, EC 2.7.8.-). Catalysed by cardiolipin synthase A/B: cls (R6Y96_01770).
